Phytohormone action > signalling peptides > CRP (cysteine-rich-peptide) category > RALF/RALFL-peptide activity > receptor CrRLK1L chaperone (LLG)
Zoysia japonica ssp. nagirizaki, MapMan bin assignment (PLAZA 5.0)

Identifier: 11.10.2.4.3
Parent bin: Phytohormone action > signalling peptides > CRP (cysteine-rich-peptide) category > RALF/RALFL-peptide activity

Genes assigned to this bin (7):
- Zjn_sc00004.1.g03640.1.am.mk
- Zjn_sc00007.1.g06490.1.sm.mkhc
- Zjn_sc00008.1.g09780.1.am.mk
- Zjn_sc00018.1.g02300.1.am.mk
- Zjn_sc00022.1.g02820.1.sm.mkhc
- Zjn_sc00063.1.g02320.1.am.mk
- Zjn_sc00397.1.g00010.1.am.mkhc
